Valine, leucine and isoleucine degradation - Rickettsia rhipicephali
KEGG pathway rre00280
Organism: Rickettsia rhipicephali (Prokaryotes > Bacteria > Alphaproteobacteria > Rickettsia)
Derived from the reference map by orthology, which does not show that the pathway is active here.
Class: Metabolism > Amino acid metabolism

## Reactions
- L-Leucine <=> 4-Methyl-2-oxopentanoate. L-Leucine + 2-Oxoglutarate <=> 4-Methyl-2-oxopentanoate + L-Glutamate (R01090, EC 2.6.1.42). Catalysed by branched-chain amino acid aminotransferase: MCC_03880.
- Propanoyl-CoA => (S)-Methylmalonyl-CoA. ATP + Propanoyl-CoA + HCO3- <=> ADP + Orthophosphate + (S)-Methylmalonyl-CoA (R01859, EC 6.4.1.3). Catalysed by propionyl-CoA carboxylase alpha subunit: MCC_05915; propionyl-CoA carboxylase beta subunit: MCC_05920.
- L-Valine <=> 3-Methyl-2-oxobutanoic acid. L-Valine + 2-Oxoglutarate <=> 3-Methyl-2-oxobutanoic acid + L-Glutamate (R01214, EC 2.6.1.42). Catalysed by branched-chain amino acid aminotransferase: MCC_03880.
- L-Isoleucine <=> (S)-3-Methyl-2-oxopentanoic acid. L-Isoleucine + 2-Oxoglutarate <=> (S)-3-Methyl-2-oxopentanoic acid + L-Glutamate (R02199, EC 2.6.1.42). Catalysed by branched-chain amino acid aminotransferase: MCC_03880.
